One subsystem of Aeromonas_bestiarum_S9_bc9_testmultiplegenomes (TheMEMOLab/SalmonMicrobialGenomeAtlas_SMGA), a genome-scale metabolic model of Aeromonas bestiarum: 11 reactions and 10 genes.
The model file names no subsystems; reactions are grouped by the subsystem or pathway that their identifiers have in BiGG, VMH, KEGG or MetaCyc, so a group may be only a fragment of its pathway.

reaction | equation | compartment | EC | gene rule | PMID
S malate NAD plus oxidoreductase | Nicotinamide adenine dinucleotide + L-Malate <=> H+ + Nicotinamide adenine dinucleotide - reduced + Oxaloacetate | cytosol | 1.1.1.299, 1.1.1.37 | Aeromonas_bestiarum_S9_bc9__testmultiplegenomes.RAST.CDS.3015 | -
acetyl CoA oxaloacetate C acetyltransferase thioester hydrolysing | H2O + Acetyl-CoA + Oxaloacetate => H+ + Coenzyme A + Citrate | cytosol | 2.3.3.1, 2.3.3.16, 2.3.3.3 | Aeromonas_bestiarum_S9_bc9__testmultiplegenomes.RAST.CDS.1106 | -
citrate hydro lyase cis aconitate forming | Citrate <=> H2O + Cis-Aconitate | cytosol | 4.2.1.3, 4.2.1.4 | Aeromonas_bestiarum_S9_bc9__testmultiplegenomes.RAST.CDS.4138 | -
isocitrate hydro lyase cis aconitate forming | Isocitrate <=> H2O + Cis-Aconitate | cytosol | 4.2.1.3 | Aeromonas_bestiarum_S9_bc9__testmultiplegenomes.RAST.CDS.4138 | -
Succinate CoA ligase ADP forming | ATP + Coenzyme A + Succinate <=> ADP + Phosphate + Succinyl-CoA | cytosol | 6.2.1.5 | Aeromonas_bestiarum_S9_bc9__testmultiplegenomes.RAST.CDS.1115 and Aeromonas_bestiarum_S9_bc9__testmultiplegenomes.RAST.CDS.1114 | -
succinyl CoA enzyme N6 dihydrolipoyllysine S succinyltransferase | Succinyl-CoA + Dihydrolipoamide <=> Coenzyme A + S-Succinyldihydrolipoamide | cytosol | 2.3.1.61 | Aeromonas_bestiarum_S9_bc9__testmultiplegenomes.RAST.CDS.1113 | -
R03316 | 3-Carboxy-1-hydroxypropyl-ThPP + Lipoamide <=> Thiamine diphosphate + S-Succinyldihydrolipoamide | cytosol | 1.2.4.2 | Aeromonas_bestiarum_S9_bc9__testmultiplegenomes.RAST.CDS.1112 | -
R00621 | H+ + Thiamine diphosphate + 2-Oxoglutarate => CO2 + 3-Carboxy-1-hydroxypropyl-ThPP | cytosol | 1.2.4.2 | Aeromonas_bestiarum_S9_bc9__testmultiplegenomes.RAST.CDS.1112 | -
S malate hydro lyase fumarate forming | L-Malate <=> H2O + Fumarate | cytosol | 4.2.1.2 | Aeromonas_bestiarum_S9_bc9__testmultiplegenomes.RAST.CDS.194 or Aeromonas_bestiarum_S9_bc9__testmultiplegenomes.RAST.CDS.1187 | -
Isocitrate NADP plus oxidoreductase | Nicotinamide adenine dinucleotide phosphate + Isocitrate <=> H+ + Nicotinamide adenine dinucleotide phosphate - reduced + Oxalatosuccinate(3-) | cytosol | 1.1.1.42 | Aeromonas_bestiarum_S9_bc9__testmultiplegenomes.RAST.CDS.2147 | -
oxalosuccinate carboxy lyase 2 oxoglutarate forming | H+ + Oxalatosuccinate(3-) => CO2 + 2-Oxoglutarate | cytosol | 1.1.1.42, 4.1.1.- | Aeromonas_bestiarum_S9_bc9__testmultiplegenomes.RAST.CDS.2147 | -

Genes: Aeromonas_bestiarum_S9_bc9__testmultiplegenomes.RAST.CDS.2147, Aeromonas_bestiarum_S9_bc9__testmultiplegenomes.RAST.CDS.3015, Aeromonas_bestiarum_S9_bc9__testmultiplegenomes.RAST.CDS.1106, Aeromonas_bestiarum_S9_bc9__testmultiplegenomes.RAST.CDS.1115, Aeromonas_bestiarum_S9_bc9__testmultiplegenomes.RAST.CDS.1114, Aeromonas_bestiarum_S9_bc9__testmultiplegenomes.RAST.CDS.1112, Aeromonas_bestiarum_S9_bc9__testmultiplegenomes.RAST.CDS.194, Aeromonas_bestiarum_S9_bc9__testmultiplegenomes.RAST.CDS.1187, Aeromonas_bestiarum_S9_bc9__testmultiplegenomes.RAST.CDS.4138, Aeromonas_bestiarum_S9_bc9__testmultiplegenomes.RAST.CDS.1113

Subsystem: Citrate cycle (TCA cycle)